One subsystem of Lelliottia_amnigena_S32_bc32_testmultiplegenomes (TheMEMOLab/SalmonMicrobialGenomeAtlas_SMGA), a genome-scale metabolic model of Lelliottia amnigena: 20 reactions and 31 genes.
The model file names no subsystems; reactions are grouped by the subsystem or pathway that their identifiers have in BiGG, VMH, KEGG or MetaCyc, so a group may be only a fragment of its pathway.

reaction | equation | compartment | EC | gene rule | PMID
ATP D ribose 5 phosphotransferase | ATP + D-Ribose -> H+ + ADP + Alpha-D-Ribose 5-phosphate | cytosol | 2.7.1.15 | Lelliottia_amnigena_S32_bc32__testmultiplegenomes.RAST.CDS.2661 | -
ATP D ribose 5 phosphate diphosphotransferase | ATP + Alpha-D-Ribose 5-phosphate <-> H+ + AMP + 5-Phospho-alpha-D-ribose 1-diphosphate | cytosol | 2.7.6.1 | Lelliottia_amnigena_S32_bc32__testmultiplegenomes.RAST.CDS.5190 | -
D ribose 5 phosphate aldose ketose isomerase | Alpha-D-Ribose 5-phosphate <-> D-Ribulose 5-phosphate | cytosol | 5.3.1.6 | Lelliottia_amnigena_S32_bc32__testmultiplegenomes.RAST.CDS.3743 | -
D Ribulose 5 phosphate 3 epimerase | D-Ribulose 5-phosphate <-> D-Xylulose 5-phosphate | cytosol | 5.1.3.1 | Lelliottia_amnigena_S32_bc32__testmultiplegenomes.RAST.CDS.3143 | -
Sedoheptulose 7 phosphate D glyceraldehyde 3 phosphate glycolaldehyde transferase | Glyceraldehyde 3-phosphate + Sedoheptulose 7-phosphate <-> Alpha-D-Ribose 5-phosphate + D-Xylulose 5-phosphate | cytosol | 2.2.1.1 | (Lelliottia_amnigena_S32_bc32__testmultiplegenomes.RAST.CDS.4345 or Lelliottia_amnigena_S32_bc32__testmultiplegenomes.RAST.CDS.4344 or Lelliottia_amnigena_S32_bc32__testmultiplegenomes.RAST.CDS.3733 or Lelliottia_amnigena_S32_bc32__testmultiplegenomes.RAST.CDS.4343 or Lelliottia_amnigena_S32_bc32__testmultiplegenomes.RAST.CDS.3732) or Lelliottia_amnigena_S32_bc32__testmultiplegenomes.RAST.CDS.4466 or Lelliottia_amnigena_S32_bc32__testmultiplegenomes.RAST.CDS.4465 | -
D Ribose 1 5 phosphomutase | Alpha-D-Ribose 5-phosphate -> Alpha-D-Ribose 1-phosphate | cytosol | 5.4.2.2, 5.4.2.7 | Lelliottia_amnigena_S32_bc32__testmultiplegenomes.RAST.CDS.1882 or Lelliottia_amnigena_S32_bc32__testmultiplegenomes.RAST.CDS.1881 or Lelliottia_amnigena_S32_bc32__testmultiplegenomes.RAST.CDS.1883 | -
ATP 2 dehydro 3 deoxy D gluconate 6 phosphotransferase | ATP + 2-Dehydro-3-deoxy-D-gluconate -> H+ + ADP + 2-Dehydro-3-deoxy-D-gluconate 6-phosphate | cytosol | 2.7.1.178, 2.7.1.45 | Lelliottia_amnigena_S32_bc32__testmultiplegenomes.RAST.CDS.2980 or Lelliottia_amnigena_S32_bc32__testmultiplegenomes.RAST.CDS.2981 | -
2 dehydro 3 deoxy D gluconate 6 phosphate D glyceraldehyde 3 phosphate lyase | 2-Dehydro-3-deoxy-D-gluconate 6-phosphate -> Pyruvate + Glyceraldehyde 3-phosphate | cytosol | 4.1.2.-, 4.1.2.14 | Lelliottia_amnigena_S32_bc32__testmultiplegenomes.RAST.CDS.5093 | -
2 deoxy D ribose 5 phosphate acetaldehyde lyase D glyceraldehyde 3 phosphate forming | 2-Deoxy-D-ribose 5-phosphate <-> Acetaldehyde + Glyceraldehyde 3-phosphate | cytosol | 4.1.2.4 | Lelliottia_amnigena_S32_bc32__testmultiplegenomes.RAST.CDS.1886 or Lelliottia_amnigena_S32_bc32__testmultiplegenomes.RAST.CDS.1885 | -
sedoheptulose 7 phosphate D glyceraldehyde 3 phosphate glyceronetransferase | Glyceraldehyde 3-phosphate + Sedoheptulose 7-phosphate <-> D-Fructose 6-phosphate + D-Erythrose 4-phosphate | cytosol | 2.2.1.2 | Lelliottia_amnigena_S32_bc32__testmultiplegenomes.RAST.CDS.4346 or Lelliottia_amnigena_S32_bc32__testmultiplegenomes.RAST.CDS.4347 or Lelliottia_amnigena_S32_bc32__testmultiplegenomes.RAST.CDS.1850 | -
ATP D Gluconate 6 phosphotransferase | ATP + D-Gluconate -> H+ + ADP + 6-Phospho-D-gluconate | cytosol | 2.7.1.12 | Lelliottia_amnigena_S32_bc32__testmultiplegenomes.RAST.CDS.3073 | -
6 phospho D gluconate NADP plus 2 oxidoreductase decarboxylating | Nicotinamide adenine dinucleotide phosphate + 6-Phospho-D-gluconate -> CO2 + Nicotinamide adenine dinucleotide phosphate - reduced + D-Ribulose 5-phosphate | cytosol | 1.1.1.351, 1.1.1.44 | Lelliottia_amnigena_S32_bc32__testmultiplegenomes.RAST.CDS.4748 or Lelliottia_amnigena_S32_bc32__testmultiplegenomes.RAST.CDS.4748 | -
6 phospho D gluconate NADP plus 2 oxidoreductase | Nicotinamide adenine dinucleotide phosphate + 6-Phospho-D-gluconate <-> Nicotinamide adenine dinucleotide phosphate - reduced + 6-Phospho-2-dehydro-D-gluconate | cytosol | 1.1.1.43 | Lelliottia_amnigena_S32_bc32__testmultiplegenomes.RAST.CDS.2389 | -
6 Phospho D gluconate hydro lyase2 dehydro 3 deoxy 6 phospho D gluconate forming | 6-Phospho-D-gluconate -> H2O + 2-Dehydro-3-deoxy-D-gluconate 6-phosphate | cytosol | 4.2.1.12 | Lelliottia_amnigena_S32_bc32__testmultiplegenomes.RAST.CDS.5092 | -
6 Phospho D gluconate hydro lyase2 dehydro 3 deoxy 6 phospho D gluconate forming | 6-Phospho-D-gluconate -> H2O + 2-Dehydro-3-deoxy-D-galactonate 6-phosphate | cytosol | 4.2.1.12 | Lelliottia_amnigena_S32_bc32__testmultiplegenomes.RAST.CDS.5092 | -
6 Phospho D glucono 1 5 lactone lactonohydrolase | H2O + 6-phospho-D-glucono-1,5-lactone -> H+ + 6-Phospho-D-gluconate | cytosol | 3.1.1.31 | Lelliottia_amnigena_S32_bc32__testmultiplegenomes.RAST.CDS.1071 or Lelliottia_amnigena_S32_bc32__testmultiplegenomes.RAST.CDS.1070 | -
2 deoxy D ribose 1 phosphate 1 5 phosphomutase | 2-Deoxy-D-ribose 1-phosphate <-> 2-Deoxy-D-ribose 5-phosphate | cytosol | 5.4.2.7 | Lelliottia_amnigena_S32_bc32__testmultiplegenomes.RAST.CDS.1882 or Lelliottia_amnigena_S32_bc32__testmultiplegenomes.RAST.CDS.1881 or Lelliottia_amnigena_S32_bc32__testmultiplegenomes.RAST.CDS.1883 | -
R02750 | H+ + ADP + 2-Deoxy-D-ribose 5-phosphate <-> ATP + Deoxyribose | cytosol | 2.7.1.15 | Lelliottia_amnigena_S32_bc32__testmultiplegenomes.RAST.CDS.2661 | -
ATP ribose 1 5 bisphosphate phosphotransferase | ATP + D-Ribose 1,5-bisphosphate -> H+ + ADP + 5-Phospho-alpha-D-ribose 1-diphosphate | cytosol | 2.7.4.23 | Lelliottia_amnigena_S32_bc32__testmultiplegenomes.RAST.CDS.2198 | -
ATP R glycerate 2 phosphotransferase | ATP + glyc_R -> H+ + ADP + D-Glycerate 2-phosphate | cytosol | 2.7.1.-, 2.7.1.165, 2.7.1.31 | Lelliottia_amnigena_S32_bc32__testmultiplegenomes.RAST.CDS.3433 or Lelliottia_amnigena_S32_bc32__testmultiplegenomes.RAST.CDS.3434 | -

Genes: Lelliottia_amnigena_S32_bc32__testmultiplegenomes.RAST.CDS.5190, Lelliottia_amnigena_S32_bc32__testmultiplegenomes.RAST.CDS.2661, Lelliottia_amnigena_S32_bc32__testmultiplegenomes.RAST.CDS.3743, Lelliottia_amnigena_S32_bc32__testmultiplegenomes.RAST.CDS.1882, Lelliottia_amnigena_S32_bc32__testmultiplegenomes.RAST.CDS.1881, Lelliottia_amnigena_S32_bc32__testmultiplegenomes.RAST.CDS.1883, Lelliottia_amnigena_S32_bc32__testmultiplegenomes.RAST.CDS.1886, Lelliottia_amnigena_S32_bc32__testmultiplegenomes.RAST.CDS.1885, Lelliottia_amnigena_S32_bc32__testmultiplegenomes.RAST.CDS.4748, Lelliottia_amnigena_S32_bc32__testmultiplegenomes.RAST.CDS.3143, Lelliottia_amnigena_S32_bc32__testmultiplegenomes.RAST.CDS.2980, Lelliottia_amnigena_S32_bc32__testmultiplegenomes.RAST.CDS.2981, Lelliottia_amnigena_S32_bc32__testmultiplegenomes.RAST.CDS.4345, Lelliottia_amnigena_S32_bc32__testmultiplegenomes.RAST.CDS.4344, Lelliottia_amnigena_S32_bc32__testmultiplegenomes.RAST.CDS.3733, Lelliottia_amnigena_S32_bc32__testmultiplegenomes.RAST.CDS.4343, Lelliottia_amnigena_S32_bc32__testmultiplegenomes.RAST.CDS.3732, Lelliottia_amnigena_S32_bc32__testmultiplegenomes.RAST.CDS.4466, Lelliottia_amnigena_S32_bc32__testmultiplegenomes.RAST.CDS.4465, Lelliottia_amnigena_S32_bc32__testmultiplegenomes.RAST.CDS.3073, Lelliottia_amnigena_S32_bc32__testmultiplegenomes.RAST.CDS.4346, Lelliottia_amnigena_S32_bc32__testmultiplegenomes.RAST.CDS.4347, Lelliottia_amnigena_S32_bc32__testmultiplegenomes.RAST.CDS.1850, Lelliottia_amnigena_S32_bc32__testmultiplegenomes.RAST.CDS.2389, Lelliottia_amnigena_S32_bc32__testmultiplegenomes.RAST.CDS.1071, Lelliottia_amnigena_S32_bc32__testmultiplegenomes.RAST.CDS.1070, Lelliottia_amnigena_S32_bc32__testmultiplegenomes.RAST.CDS.5092, Lelliottia_amnigena_S32_bc32__testmultiplegenomes.RAST.CDS.5093, Lelliottia_amnigena_S32_bc32__testmultiplegenomes.RAST.CDS.2198, Lelliottia_amnigena_S32_bc32__testmultiplegenomes.RAST.CDS.3433, Lelliottia_amnigena_S32_bc32__testmultiplegenomes.RAST.CDS.3434

Subsystem: Pentose phosphate pathway